Chlorella Ohadii GEM (fayazsoleymani/c_ohadii_GEM): aerobic respiration I (cytochrome c)
Organism: Chlorella ohadii
4 reactions and 17 genes.
The model file names no subsystems; reactions are grouped by the subsystem or pathway that their identifiers have in BiGG, VMH, KEGG or MetaCyc, so a group may be only a fragment of its pathway.

reaction | equation | compartment | EC | gene rule | PMID
1.10.2.2-RXN: ubiquinol-cytochrome C oxidoreductase;cytochrome bc1 complex;ubiquinolmdashcytochrome-c reductase;cytochrome c reductase | Ubiquinols + 2 Cytochromes-C-Oxidized => 2 H+ + Ubiquinones + 2 Cytochromes-C-Reduced | mitochondrion | 7.1.1.8 | KAI7841420.1 | -
NQOR-RXN: quinone reductase;quinone oxidoreductase;NAD(P)H dehydrogenase (quinone);NAD(P)H:quinone oxidoreductase | ETR-Quinones + NADH-P-OR-NOP + H+ => ETR-Quinols + NAD-P-OR-NOP | cytoplasm | 1.6.5.2 | KAI7836442.1 | -
arm_SUCCINATE-DEHYDROGENASE-UBIQUINONE-RXN: succinate dehydrogenase;succinate:quinone oxidoreductase;succinate dehydrogenase (ubiquinone);succinate-ubiquinone reductase | Ubiquinones [mitochondrion] + succinate [mitochondrion] => pmet_SUCCINATE-DEHYDROGENASE-UBIQUINONE-RXN [0] | several | 1.3.5.1 | (KAI7835908.1 and KAI7836740.1) or KAI7844436.1 | -
NADH-DEHYDROG-A-RXN_r: NADH dehydrogenase;NADH-ubiquinone oxidoreductase;proton-translocating NADH-quinone oxidoreductase;NADH:ubiquinone oxidoreductase (H+-transporting) | 4 H+ + Ubiquinols + NAD+ => Ubiquinones + NADH | mitochondrion | 7.1.1.2 | (KAI7835770.1 and KAI7840320.1 and KAI7842023.1 and KAI7842350.1 and KAI7842375.1 and KAI7843340.1 and KAI7845002.1 and KAI7846468.1) or KAI7835796.1 or KAI7837295.1 or KAI7838730.1 or KAI7838973.1 | -